# Valine, leucine and isoleucine degradation - Zophobihabitans entericus
KEGG pathway orb00280
Organism: Zophobihabitans entericus (Prokaryotes > Bacteria > other Gammaproteobacteria > Zophobihabitans)
Projected from a reference pathway through KEGG orthologs, so not all of it need apply to this organism.
Class: Metabolism > Amino acid metabolism

[Reactions]
  L-Leucine <=> 4-Methyl-2-oxopentanoate. L-Leucine + 2-Oxoglutarate <=> 4-Methyl-2-oxopentanoate + L-Glutamate (R01090, EC 2.6.1.42). Catalysed by branched-chain amino acid aminotransferase: IPMB12_09620.
  Enzyme N6-(dihydrolipoyl)lysine => Enzyme N6-(lipoyl)lysine. Enzyme N6-(dihydrolipoyl)lysine + NAD+ <=> Enzyme N6-(lipoyl)lysine + NADH + H+ (R07618, EC 1.8.1.4). Catalysed by dihydrolipoyl dehydrogenase: lpdA (IPMB12_02075), lpdA (IPMB12_08785).
  Acetyl-CoA <=> Acetoacetyl-CoA. 2 Acetyl-CoA <=> CoA + Acetoacetyl-CoA (R00238, EC 2.3.1.9). Catalysed by acetyl-CoA C-acetyltransferase: IPMB12_10325.
  (S)-Methylmalonate semialdehyde => Methylmalonate. (S)-Methylmalonate semialdehyde + NAD+ + H2O <=> Methylmalonate + NADH + H+ (R03869, EC 1.2.1.3). Catalysed by aldehyde dehydrogenase (NAD+): IPMB12_00365.
  L-Valine <=> 3-Methyl-2-oxobutanoic acid. L-Valine + 2-Oxoglutarate <=> 3-Methyl-2-oxobutanoic acid + L-Glutamate (R01214, EC 2.6.1.42). Catalysed by branched-chain amino acid aminotransferase: IPMB12_09620.
  L-Isoleucine <=> (S)-3-Methyl-2-oxopentanoic acid. L-Isoleucine + 2-Oxoglutarate <=> (S)-3-Methyl-2-oxopentanoic acid + L-Glutamate (R02199, EC 2.6.1.42). Catalysed by branched-chain amino acid aminotransferase: IPMB12_09620.
